Transport in Celeribacter indicus P73
Subsystem of EMBL GEMs Celeribacter indicus P73, a genome-scale metabolic model of Celeribacter indicus P73. It holds 77 reactions and 89 genes.
The model file names no subsystems; reactions are grouped by the subsystem or pathway that their identifiers have in BiGG, VMH, KEGG or MetaCyc, so a group may be only a fragment of its pathway.

reaction | equation | compartment | EC | gene rule | PMID
2PGLYCt6: 2 Phosphoglycolate transport inout via proton symport | H+ [extracellular space] + 2-Phosphoglycolate [extracellular space] <=> 2-Phosphoglycolate [cytosol] + H+ [cytosol] | several | - | - | -
3AMPt6: 3  AMP transport inout via proton symport | 3'-AMP [extracellular space] + H+ [extracellular space] <=> H+ [cytosol] + 3'-AMP [cytosol] | several | - | - | -
3CMPt6: 3  CMP transport in via proton symport | 3'-cmp [extracellular space] + H+ [extracellular space] <=> H+ [cytosol] + 3'-cmp [cytosol] | several | - | - | -
3GMPt6: Guanosine 3  phsophate transport inout via proton symport | 3'-GMP [extracellular space] + H+ [extracellular space] <=> H+ [cytosol] + 3'-GMP [cytosol] | several | - | - | -
3UMPt6: 3  UMP transport in via proton symport | 3'-UMP [extracellular space] + H+ [extracellular space] <=> H+ [cytosol] + 3'-UMP [cytosol] | several | - | - | -
ALAabc: L-alanine transport via ABC system | ATP [cytosol] + H2O [cytosol] + L-Alanine [extracellular space] => ADP [cytosol] + L-Alanine [cytosol] + H+ [cytosol] + Phosphate [cytosol] | several | - | WP_043869895.1 and WP_043872141.1 and WP_043872142.1 and WP_052453634.1 and WP_052453635.1 | -
ARBabc: L-arabinose transport via ABC system | ATP [cytosol] + H2O [cytosol] + L-Arabinose [extracellular space] => ADP [cytosol] + L-Arabinose [cytosol] + H+ [cytosol] + Phosphate [cytosol] | several | 3.6.3.17 | WP_082033141.1 | -
BTDt_RR: R R  butanediol transport | R R 2 3 Butanediol [cytosol] <=> R R 2 3 Butanediol [extracellular space] | several | - | - | -
BUTSabc: Butanesulfonate transport via ABC system | ATP [cytosol] + H2O [cytosol] + Butanesulfonate [extracellular space] => ADP [cytosol] + H+ [cytosol] + Phosphate [cytosol] + Butanesulfonate [cytosol] | several | - | - | -
CA2abc1: Calcium efflux  via ABC system | ATP [cytosol] + Calcium [cytosol] + H2O [cytosol] => ADP [cytosol] + H+ [cytosol] + Phosphate [cytosol] + Calcium [extracellular space] | several | 3.6.3, 3.6.3.8 | WP_043871333.1 | -
CD2abc1: Cadmium transport out via ABC system | ATP [cytosol] + Cadmium [cytosol] + H2O [cytosol] => ADP [cytosol] + H+ [cytosol] + Phosphate [cytosol] + Cadmium [extracellular space] | several | 3.6.3.46 | WP_043872241.1 | -
CD2t4: Cadminum transport out via antiport | Cadmium [cytosol] + H+ [extracellular space] + Potassium [extracellular space] => H+ [cytosol] + Potassium [cytosol] + Cadmium [extracellular space] | several | - | WP_008282971.1 | -
CRO4t3: Chromate transport out via proton antiport | H+ [extracellular space] + Chromate [cytosol] => H+ [cytosol] + Chromate [extracellular space] | several | - | WP_043872398.1 | -
DACTt3: Diacetyl transport out via proton antiport | H+ [extracellular space] + Diacetyl [cytosol] => H+ [cytosol] + Diacetyl [extracellular space] | several | - | - | -
DDCAt2pp: Dodecanoate transport via proton symport | Dodecanoate (n-C12:0) [periplasm] + H+ [periplasm] => Dodecanoate (n-C12:0) [cytosol] + H+ [cytosol] | several | - | WP_052453033.1 | -
DEXTRINt2: Dextrin transport in via proton symport | H+ [extracellular space] + Dextrin [extracellular space] => H+ [cytosol] + Dextrin [cytosol] | several | - | - | -
DXYLUDtex: 1-deoxy-d-xyluose transport | 1-deoxy-D-xylulose [extracellular space] <=> 1-deoxy-D-xylulose [periplasm] | several | - | - | -
ETHSabc: Ethanesulfonate transport via ABC system | ATP [cytosol] + H2O [cytosol] + Ethanesulfonate [extracellular space] => ADP [cytosol] + H+ [cytosol] + Phosphate [cytosol] + Ethanesulfonate [cytosol] | several | - | - | -
FE2abc: Iron (II) transport via ABC system | ATP [cytosol] + H2O [cytosol] + Fe2+ [extracellular space] => ADP [cytosol] + Fe2+ [cytosol] + H+ [cytosol] + Phosphate [cytosol] | several | - | WP_043869086.1 and WP_043869487.1 and WP_082033380.1 | -
FE3t: Ferric iron uptake, plasma membrane | Fe3+ [extracellular space] => Fe3+ [cytosol] | several | - | WP_043871023.1 | -
FRUpts: D-fructose transport via PEP:Pyr PTS | Phosphoenolpyruvate [cytosol] + D-Fructose [extracellular space] => D-Fructose 1-phosphate [cytosol] + Pyruvate [cytosol] | several | - | WP_043868143.1 or (WP_043868143.1 and WP_043868419.1 and WP_043868937.1) | -
FUMt2r: Fumarate reversible transport via symport | Fumarate [extracellular space] + H+ [extracellular space] <=> Fumarate [cytosol] + H+ [cytosol] | several | - | WP_052452984.1 | -
GALTpts: Galactitol transport via PEP:Pyr PTS | Phosphoenolpyruvate [cytosol] + Galactitol [extracellular space] => Galactitol 1-phosphate [cytosol] + Pyruvate [cytosol] | several | - | - | -
GLCabc: D-glucose transport via ABC system | ATP [cytosol] + H2O [cytosol] + D-Glucose [extracellular space] => ADP [cytosol] + D-Glucose [cytosol] + H+ [cytosol] + Phosphate [cytosol] | several | 3.6.3.17 | WP_043870945.1 and WP_043870986.1 and WP_043871075.1 | -
GLNabc: L-glutamine transport via ABC system | ATP [cytosol] + H2O [cytosol] + L-Glutamine [extracellular space] => ADP [cytosol] + L-Glutamine [cytosol] + H+ [cytosol] + Phosphate [cytosol] | several | 3.6.3.21 | WP_043867950.1 and WP_043868857.1 and WP_074743105.1 | -
GLUabc: L-glutamate transport via ABC system | ATP [cytosol] + H2O [cytosol] + L-Glutamate [extracellular space] => ADP [cytosol] + L-Glutamate [cytosol] + H+ [cytosol] + Phosphate [cytosol] | several | 3.6.3.21 | WP_043869509.1 and WP_074743105.1 | -
GLUt2r: L glutamate transport via proton symport  reversible | L-Glutamate [extracellular space] + H+ [extracellular space] <=> L-Glutamate [cytosol] + H+ [cytosol] | several | - | WP_052452984.1 | -
GLUt4: Na+/glutamate symport | L-Glutamate [extracellular space] + Sodium [extracellular space] => L-Glutamate [cytosol] + Sodium [cytosol] | several | - | WP_052452984.1 | -
GLYabcpp: Glycine transport via ABC system | ATP [cytosol] + H2O [cytosol] + Glycine [periplasm] => ADP [cytosol] + Glycine [cytosol] + H+ [cytosol] + Phosphate [cytosol] | several | - | (WP_043868478.1 and WP_043868479.1 and WP_043868480.1 and WP_043868481.1) or (WP_043869891.1 and WP_043869892.1 and WP_043869893.1 and WP_043869894.1 and WP_043869895.1) | -
GLYBt2r: Glycine betaine transport via proton symport, reversible | Glycine betaine [extracellular space] + H+ [extracellular space] <=> Glycine betaine [cytosol] + H+ [cytosol] | several | - | WP_043869813.1 | -
HDCAt2pp: Hexadecanoate transport via proton symport | H+ [periplasm] + Hexadecanoate (n-C16:0) [periplasm] => H+ [cytosol] + Hexadecanoate (n-C16:0) [cytosol] | several | - | WP_043872028.1 | -
HEXSabc: Hexanesulfonate transport via ABC system | ATP [cytosol] + H2O [cytosol] + Hexanesulfonate [extracellular space] => ADP [cytosol] + H+ [cytosol] + Phosphate [cytosol] + Hexanesulfonate [cytosol] | several | - | - | -
HGt: Mercury transport | Hg2+ [extracellular space] <=> Hg2+ [cytosol] | several | - | - | -
ILEabc: L-isoleucine transport via ABC system | ATP [cytosol] + H2O [cytosol] + L-Isoleucine [extracellular space] => ADP [cytosol] + H+ [cytosol] + L-Isoleucine [cytosol] + Phosphate [cytosol] | several | - | WP_043869895.1 and WP_043872141.1 and WP_043872142.1 and WP_052453634.1 and WP_052453635.1 | -
ISTNTabc: Isethionate transport via ABC system | ATP [cytosol] + H2O [cytosol] + Isethionate [extracellular space] => ADP [cytosol] + H+ [cytosol] + Phosphate [cytosol] + Isethionate [cytosol] | several | - | - | -
LEUabc: L-leucine transport via ABC system | ATP [cytosol] + H2O [cytosol] + L-Leucine [extracellular space] => ADP [cytosol] + H+ [cytosol] + L-Leucine [cytosol] + Phosphate [cytosol] | several | - | WP_043869895.1 and WP_043872141.1 and WP_043872142.1 and WP_052453634.1 and WP_052453635.1 | -
LYSt3r: L lysine transport out via proton antiport reversible | L-Lysine [cytosol] + H+ [extracellular space] => H+ [cytosol] + L-Lysine [extracellular space] | several | - | WP_043868400.1 | -
MALt2r: L malate reversible transport via proton symport | H+ [extracellular space] + L-Malate [extracellular space] <=> H+ [cytosol] + L-Malate [cytosol] | several | - | WP_052452984.1 | -
MALTabc: Maltose transport via ABC system | ATP [cytosol] + H2O [cytosol] + Maltose [extracellular space] => ADP [cytosol] + H+ [cytosol] + Maltose [cytosol] + Phosphate [cytosol] | several | 3.6.3.19 | WP_043870945.1 and WP_043870986.1 and WP_043871075.1 | -
MALTHPabc | ATP [cytosol] + H2O [cytosol] + Maltoheptaose [extracellular space] => ADP [cytosol] + H+ [cytosol] + Maltoheptaose [cytosol] + Phosphate [cytosol] | several | - | WP_043870945.1 and WP_043870986.1 and WP_043871075.1 | -
METabc: L-methionine transport via ABC system | ATP [cytosol] + H2O [cytosol] + L-Methionine [extracellular space] => ADP [cytosol] + H+ [cytosol] + L-Methionine [cytosol] + Phosphate [cytosol] | several | - | WP_043870090.1 and WP_043870091.1 and WP_043870092.1 | -
MGt5: Magnesium transport in/out via permease (no H+) | Magnesium [extracellular space] => Magnesium [cytosol] | several | - | WP_043869159.1 | -
MNabc: Manganese transport via ABC system | ATP [cytosol] + H2O [cytosol] + Mn2+ [extracellular space] => ADP [cytosol] + H+ [cytosol] + Mn2+ [cytosol] + Phosphate [cytosol] | several | 3.6.3.35 | WP_052453207.1 | -
MNt2: Manganese transport in via proton symport | H+ [extracellular space] + Mn2+ [extracellular space] => H+ [cytosol] + Mn2+ [cytosol] | several | - | WP_043868756.1 | -
NAt3_2: Sodium proton antiporter (H:NA is 2) | Sodium [cytosol] + 2 H+ [extracellular space] => 2 H+ [cytosol] + Sodium [extracellular space] | several | - | WP_052453376.1 | -
NH4tpp_1: Ammonia ireversible transport (periplasm) | H+ [periplasm] + Ammonium [periplasm] => H+ [cytosol] + Ammonium [cytosol] | several | - | WP_043868373.1 | -
NIabc: Nickel transport via ABC system | ATP [cytosol] + H2O [cytosol] + Nickel [extracellular space] => ADP [cytosol] + H+ [cytosol] + Nickel [cytosol] + Phosphate [cytosol] | several | 3.6.3.24 | - | -
OAO5t3pp: O-antigen unit (O5) translocase | H+ [periplasm] + Undecaprenyl diphosphate galactose-rhamnose-mannose-abequose-acetyl [cytosol] => H+ [cytosol] + Undecaprenyl diphosphate galactose-rhamnose-mannose-abequose-acetyl [periplasm] | several | - | - | -
OAO5t3ex: O-antigen unit (O5) translocase | Undecaprenyl diphosphate galactose-rhamnose-mannose-abequose-acetyl [periplasm] => Undecaprenyl diphosphate galactose-rhamnose-mannose-abequose-acetyl [extracellular space] | several | - | - | -
OCDCAt2pp: Octadecanoate transport via proton symport | H+ [periplasm] + Octadecanoate (n-C18:0) [periplasm] => H+ [cytosol] + Octadecanoate (n-C18:0) [cytosol] | several | - | WP_052453011.1 | -
OCDCEAt2pp: Octadecenoate transport via proton symport | H+ [periplasm] + Octadecenoate (n-C18:1) [periplasm] => H+ [cytosol] + Octadecenoate (n-C18:1) [cytosol] | several | - | WP_052453011.1 | -
PDIMAT: Pdima translocase | Phthiocerol dimycocerosate A (Mtb) [cytosol] => Phthiocerol dimycocerosate A (Mtb) [extracellular space] | several | - | - | -
PIabc: Phosphate transport via ABC system | ATP [cytosol] + H2O [cytosol] + Phosphate [extracellular space] => ADP [cytosol] + H+ [cytosol] + 2 Phosphate [cytosol] | several | 3.6.3.27 | WP_043869881.1 or (WP_043869881.1 and WP_043869882.1 and WP_043869883.1 and WP_043869884.1) | -
PIt7: Phosphate transport in/out via three Na+ symporter | 3 Sodium [extracellular space] + Phosphate [extracellular space] => 3 Sodium [cytosol] + Phosphate [cytosol] | several | - | WP_043871945.1 | -
PTRCabc: Putrescine transport via ABC system | ATP [cytosol] + H2O [cytosol] + Putrescine [extracellular space] => ADP [cytosol] + H+ [cytosol] + Phosphate [cytosol] + Putrescine [cytosol] | several | 3.6.3.31 | WP_043868785.1 and WP_043868790.1 and WP_043869612.1 and WP_052453202.1 | -
AGMPTRCtpp: Agmatine/putrescine antiporter (periplasm) | Putrescine [cytosol] + Agmatine [periplasm] <=> Agmatine [cytosol] + Putrescine [periplasm] | several | - | - | -
RAFFINt2: Raffinose transport in via proton symport | H+ [extracellular space] + Raffinose [extracellular space] => H+ [cytosol] + Raffinose [cytosol] | several | - | - | -
RIBabc: D-ribose transport via ABC system | ATP [cytosol] + H2O [cytosol] + D-Ribose [extracellular space] => ADP [cytosol] + H+ [cytosol] + Phosphate [cytosol] + D-Ribose [cytosol] | several | 3.6.3.17 | (WP_043869760.1 and WP_043872185.1 and WP_082033098.1) or (WP_043870945.1 and WP_043870986.1 and WP_043871075.1) | -
RMNabc: L-rhamnose transport (ATP-dependent) | ATP [cytosol] + H2O [cytosol] + L-Rhamnose [extracellular space] => ADP [cytosol] + H+ [cytosol] + Phosphate [cytosol] + L-Rhamnose [cytosol] | several | - | WP_043871817.1 and WP_052453335.1 and WP_052453586.1 and WP_082033264.1 and WP_082033265.1 | -
SERabcpp: L-serine transport via ABC system (periplasm) | ATP [cytosol] + H2O [cytosol] + L-Serine [periplasm] => ADP [cytosol] + H+ [cytosol] + Phosphate [cytosol] + L-Serine [cytosol] | several | - | WP_043869891.1 and WP_043869892.1 and WP_043869893.1 and WP_043869894.1 and WP_043869895.1 | -
SO4t2: Sulfate transport in via proton symport | H+ [extracellular space] + Sulfate [extracellular space] => H+ [cytosol] + Sulfate [cytosol] | several | - | WP_043867924.1 or WP_043868934.1 or WP_043870132.1 | -
SPMDabc: Spermidine transport via ABC system | ATP [cytosol] + H2O [cytosol] + Spermidine [extracellular space] => ADP [cytosol] + H+ [cytosol] + Phosphate [cytosol] + Spermidine [cytosol] | several | 3.6.3.31 | WP_043868785.1 and WP_043868790.1 and WP_043869612.1 and WP_052453202.1 | -
St: Sulfur diffusion | Sulfur [extracellular space] <=> Sulfur [cytosol] | several | - | none (spontaneous) | -
SUCRabcpp_syn: Sucrose ABC transporter (periplasm) | ATP [cytosol] + H2O [cytosol] + Sucrose [periplasm] => ADP [cytosol] + H+ [cytosol] + Phosphate [cytosol] + Sucrose [cytosol] | several | - | WP_043869593.1 and WP_043869594.1 and WP_043870986.1 and WP_043871630.1 | -
SULAabc: Sulfoacetate transport via ABC system | ATP [cytosol] + H2O [cytosol] + Sulfoacetate [extracellular space] => ADP [cytosol] + H+ [cytosol] + Phosphate [cytosol] + Sulfoacetate [cytosol] | several | - | - | -
SULabc: Sulfate transport via ABC system | ATP [cytosol] + H2O [cytosol] + Sulfate [extracellular space] => ADP [cytosol] + H+ [cytosol] + Phosphate [cytosol] + Sulfate [cytosol] | several | 3.6.3.25 | WP_043870132.1 or (WP_043868843.1 and WP_043868844.1 and WP_043868845.1 and WP_052453064.1) | -
TAURabc: Taurine transport via ABC system | ATP [cytosol] + H2O [cytosol] + Taurine [extracellular space] => ADP [cytosol] + H+ [cytosol] + Phosphate [cytosol] + Taurine [cytosol] | several | 3.6.3.36 | WP_043869524.1 and WP_043869525.1 and WP_052453165.1 | -
THMabc: Thiamine transport via ABC system | ATP [cytosol] + H2O [cytosol] + Thiamin [extracellular space] => ADP [cytosol] + H+ [cytosol] + Phosphate [cytosol] + Thiamin [cytosol] | several | - | WP_043868177.1 and WP_043868178.1 and WP_043868179.1 | -
TREabc: Trehalose  transport via ABC system | ATP [cytosol] + H2O [cytosol] + Trehalose [extracellular space] => ADP [cytosol] + H+ [cytosol] + Phosphate [cytosol] + Trehalose [cytosol] | several | - | WP_043870945.1 and WP_043870986.1 and WP_043871075.1 | -
TSULabc: Thiosulfate transport via ABC system | ATP [cytosol] + H2O [cytosol] + Thiosulfate [extracellular space] => ADP [cytosol] + H+ [cytosol] + Phosphate [cytosol] + Thiosulfate [cytosol] | several | 3.6.3.25 | WP_043870132.1 or (WP_043868843.1 and WP_043868844.1 and WP_043868845.1 and WP_052453064.1) or (WP_043868843.1 and WP_043868845.1 and WP_052453064.1 and WP_082033130.1) | -
TTDCAt2pp: Tetradecanoate transport via proton symport | H+ [periplasm] + Tetradecanoate (n-C14:0) [periplasm] => H+ [cytosol] + Tetradecanoate (n-C14:0) [cytosol] | several | - | WP_052453033.1 | -
VALabc: L-valine transport via ABC system | ATP [cytosol] + H2O [cytosol] + L-Valine [extracellular space] => ADP [cytosol] + H+ [cytosol] + Phosphate [cytosol] + L-Valine [cytosol] | several | - | WP_043869895.1 and WP_043872141.1 and WP_043872142.1 and WP_052453634.1 and WP_052453635.1 | -
XYLabc: D-xylose transport via ABC system | ATP [cytosol] + H2O [cytosol] + D-Xylose [extracellular space] => ADP [cytosol] + H+ [cytosol] + Phosphate [cytosol] + D-Xylose [cytosol] | several | - | (WP_043869030.1 and WP_043871518.1 and WP_082033140.1) or (WP_043870127.1 and WP_043871766.1 and WP_043872186.1) or (WP_043870945.1 and WP_043870986.1 and WP_043871075.1) or (WP_043871817.1 and WP_052453335.1 and WP_052453586.1 and WP_082033264.1 and WP_082033265.1) | -
Cuabc: Copper transport via ABC system | ATP [cytosol] + H2O [cytosol] + Cu2+ [extracellular space] => ADP [cytosol] + Cu2+ [cytosol] + H+ [cytosol] + Phosphate [cytosol] | several | 3.6.3.4 | WP_043871087.1 | -
Cut1: Copper export via ATPase | ATP [cytosol] + Cu2+ [cytosol] + H2O [cytosol] => ADP [cytosol] + H+ [cytosol] + Phosphate [cytosol] + Cu2+ [extracellular space] | several | 3.6.3.4 | WP_038068303.1 or WP_043871087.1 or WP_043871553.1 | -
ZN2t4: Zinc transport out via antiport | Zinc [cytosol] + H+ [extracellular space] + Potassium [extracellular space] => H+ [cytosol] + Potassium [cytosol] + Zinc [extracellular space] | several | - | WP_008282971.1 | -
ZNabc: Zinc transport via ABC system | ATP [cytosol] + H2O [cytosol] + Zinc [extracellular space] => ADP [cytosol] + H+ [cytosol] + Phosphate [cytosol] + Zinc [cytosol] | several | 3.6.3.5 | WP_052453207.1 | -